L-lysine biosynthesis via DAP pathway in Vibrio tetraodonis subsp. pristinus

Class: Amino-acid biosynthesis. Proteins placed by automatic annotation (unreviewed entries).

Sub-pathway: (S)-tetrahydrodipicolinate from L-aspartate
Step 1 of 4: aspartate kinase (EC 2.7.2.4). Genes: GTG28_19525 (A0A6L8LZ59), lysC (GTG28_17925, A0A6L8M1U7)
  L-aspartate + ATP = 4-phospho-L-aspartate + ADP [RHEA:23776]
Step 1 of 4: aspartate kinase (EC 2.7.2.4); homoserine dehydrogenase (EC 1.1.1.3). Genes: thrA (GTG28_16910, A0A6L8M1E3)
  L-aspartate + ATP = 4-phospho-L-aspartate + ADP [RHEA:23776]
  L-homoserine + NAD(+) = L-aspartate 4-semialdehyde + NADH + H(+) [RHEA:15757]
  L-homoserine + NADP(+) = L-aspartate 4-semialdehyde + NADPH + H(+) [RHEA:15761]
Step 1 of 4: aspartate kinase (EC 2.7.2.4); homoserine dehydrogenase (EC 1.1.1.3). Genes: GTG28_15850 (A0A6L8LYX8)
  L-aspartate + ATP = 4-phospho-L-aspartate + ADP [RHEA:23776]
  L-homoserine + NADP(+) = L-aspartate 4-semialdehyde + NADPH + H(+) [RHEA:15761]
  L-homoserine + NAD(+) = L-aspartate 4-semialdehyde + NADH + H(+) [RHEA:15757]
Step 2 of 4: aspartate-semialdehyde dehydrogenase (EC 1.2.1.11). Genes: asd (GTG28_02255, A0A6L8LPQ6), asd (GTG28_11230, A0A6L8LXG2)
  L-aspartate 4-semialdehyde + phosphate + NADP(+) = 4-phospho-L-aspartate + NADPH + H(+) [RHEA:24284]
Step 3 of 4: 4-hydroxy-tetrahydrodipicolinate synthase (EC 4.3.3.7). Genes: dapA (GTG28_01545, A0A6L8LPW0)
  L-aspartate 4-semialdehyde + pyruvate = (2S,4S)-4-hydroxy-2,3,4,5-tetrahydrodipicolinate + H2O + H(+) [RHEA:34171]
Step 4 of 4: 4-hydroxy-tetrahydrodipicolinate reductase (EC 1.17.1.8). Genes: dapB (GTG28_10075, A0A6L8LWN4)
  (S)-2,3,4,5-tetrahydrodipicolinate + NAD(+) + H2O = (2S,4S)-4-hydroxy-2,3,4,5-tetrahydrodipicolinate + NADH + H(+) [RHEA:35323]
  (S)-2,3,4,5-tetrahydrodipicolinate + NADP(+) + H2O = (2S,4S)-4-hydroxy-2,3,4,5-tetrahydrodipicolinate + NADPH + H(+) [RHEA:35331]

Sub-pathway: LL-2,6-diaminopimelate from (S)-tetrahydrodipicolinate (succinylase route)
Step 1 of 3: 2,3,4,5-tetrahydropyridine-2,6-dicarboxylate N-succinyltransferase (EC 2.3.1.117). Genes: dapD (GTG28_00220, A0A6L8LNT3)
  (S)-2,3,4,5-tetrahydrodipicolinate + succinyl-CoA + H2O = (S)-2-succinylamino-6-oxoheptanedioate + CoA [RHEA:17325]
Step 3 of 3: succinyl-diaminopimelate desuccinylase (EC 3.5.1.18). Genes: dapE (GTG28_11010, A0A6L8M2G3)
  N-succinyl-(2S,6S)-2,6-diaminopimelate + H2O = (2S,6S)-2,6-diaminopimelate + succinate [RHEA:22608]

Sub-pathway: DL-2,6-diaminopimelate from LL-2,6-diaminopimelate
Step 1 of 1: diaminopimelate epimerase (EC 5.1.1.7). Genes: dapF (GTG28_19665, A0A6L8LZ79)
  (2S,6S)-2,6-diaminopimelate = meso-2,6-diaminopimelate [RHEA:15393]

Sub-pathway: L-lysine from DL-2,6-diaminopimelate
Step 1 of 1: diaminopimelate decarboxylase (EC 4.1.1.20). Genes: lysA (GTG28_19660, A0A6L8LZC3)
  meso-2,6-diaminopimelate + H(+) = L-lysine + CO2 [RHEA:15101]
